Hydrogen sulfide biosynthesis in Chloroflexus islandicus

Class: Sulfur metabolism. Proteins placed by automatic annotation (unreviewed entries).

Sub-pathway: sulfite from sulfate
Step 1 of 3: sulfate adenylyltransferase (EC 2.7.7.4); adenylyl-sulfate kinase (EC 2.7.1.25). Genes: cysC (A6A03_04875, A0A178LVR8)
  sulfate + ATP + H(+) = adenosine 5'-phosphosulfate + diphosphate [RHEA:18133]
  adenosine 5'-phosphosulfate + ATP = 3'-phosphoadenylyl sulfate + ADP + H(+) [RHEA:24152]
